Organism: Oryzihumus leptocrescens. Proteins placed by automatic annotation (unreviewed entries).

Sub-pathway: XMP from IMP
Step 1 of 1: IMP dehydrogenase (EC 1.1.1.205). Genes: guaB (FB474_0497, A0A542ZG04)
  IMP + NAD(+) + H2O = XMP + NADH + H(+) [RHEA:11708]

Pathway: XMP biosynthesis via de novo pathway (purine metabolism) in Oryzihumus leptocrescens.
